Phototransduction - fly - Euwallacea fornicatus (polyphagous shot-hole borer)
KEGG pathway efor04745
Organism: Euwallacea fornicatus (polyphagous shot-hole borer) (Eukaryotes > Animals > Insects > Coleoptera)
Derived from the reference map by orthology, which does not show that the pathway is active here.
Only part of this genome's gene assignments is listed here.
Class: Organismal Systems > Sensory system

Interactions and regulation (reference wiring, genes placed by orthology)
  Trpgamma/136347856 [TRPC4] binds 136340737 [INAD].
  136340737 [INAD] binds Cam/136339722 [CALM]/136340451 [CALM].
  Cam/136339722 [CALM]/136340451 [CALM] binds ninaC.
  ninaC binds 136340261 [ACTB_G1] group (136340261 [ACTB_G1], 136340262 [ACTB_G1], 136341003 [ACTB_G1], 136346230 [ACTB_G1]).
  norpA/Plc21C binds 136340737 [INAD].
  Pkc53E binds 136340737 [INAD].
  Ggamma30A/136348722 [GNAQ] activates norpA/Plc21C.
  norpA/Plc21C activates Diacylglycerol and D-myo-Inositol 1,4,5-trisphosphate.
  Diacylglycerol activates Pkc53E.
  Pkc53E activates Trpgamma/136347856 [TRPC4] by phosphorylation.
  D-myo-Inositol 1,4,5-trisphosphate activates Itpr.
  Arachidonate activates Trpgamma/136347856 [TRPC4].
  Calcium cation activates Pkc53E.
  Calcium cation binds Cam/136339722 [CALM]/136340451 [CALM].
  Calcium cation acts indirectly on Trpgamma/136347856 [TRPC4].

Genes
  Gprk1 (136339898): beta-adrenergic-receptor kinase [K00910; EC 2.7.11.15]
  136339722: calmodulin-like protein 4 [K02183]
  136340451: calmodulin-like isoform X1 [K02183]
  Cam (136345954): calmodulin [K02183]
  Pkc53E (136347481): classical protein kinase C alpha type [K02677; EC 2.7.11.13]
  CaMKII (136344407): calcium/calmodulin-dependent protein kinase (CaM kinase) II [K04515; EC 2.7.11.17]
  Ggamma30A (136338768): guanine nucleotide-binding protein G(I)/G(S)/G(O) subunit gamma-13 [K04547]
  136348722: guanine nucleotide-binding protein G(q) subunit alpha [K04634]
  Itpr (136348503): inositol 1,4,5-triphosphate receptor type 1 [K04958]
  Trpgamma (136343178): transient receptor potential cation channel subfamily C member 4 [K04967]
  136347856: transient receptor potential cation channel subfamily C member 4 [K04967]
  136340261: actin-5C-like [K05692]
  136340262: actin-5C [K05692]
  136341003: actin, muscle [K05692]
  136346230: actin, muscle-like [K05692]
  norpA (136340683): phosphatidylinositol phospholipase C, beta [K05858; EC 3.1.4.11]
  Plc21C (136343748): phosphatidylinositol phospholipase C, beta [K05858; EC 3.1.4.11]
  ninaC (136339030): (RefSeq) neither inactivation nor afterpotential protein C [K08834; EC 2.7.11.1]
  136340737: inactivation no afterpotential D protein [K13804]
  136339871: sn1-specific diacylglycerol lipase [K13806; EC 3.1.1.116]
  inaE (136342341): sn1-specific diacylglycerol lipase [K13806; EC 3.1.1.116]
  rdgC (136343558): serine/threonine-protein phosphatase with EF-hands [K13807; EC 3.1.3.16]
